Pathway: Starch and sucrose metabolism - Brevibacillus ruminantium
KEGG pathway brum00500
Organism: Brevibacillus ruminantium (Prokaryotes > Bacteria > Bacilli > Brevibacillus)
Derived from the reference map by orthology, which does not show that the pathway is active here.
Class: Metabolism > Carbohydrate metabolism

Reactions:
  D-Glucose 1-phosphate <=> D-Glucose 6-phosphate (R08639, EC 5.4.2.2). Catalysed by phosphoglucomutase: NDK47_14245.
  D-Glucose => D-Glucose 6-phosphate. ATP + D-Glucose <=> ADP + D-Glucose 6-phosphate (R00299, EC 2.7.1.2). Catalysed by glucokinase: NDK47_03940.
  D-Glucose 6-phosphate <=> D-Fructose 6-phosphate (R00771, EC 5.3.1.9). Catalysed by glucose-6-phosphate isomerase: NDK47_22540.
  alpha,alpha-Trehalose => alpha,alpha'-Trehalose 6-phosphate. alpha,alpha-Trehalose + Protein N(pi)-phospho-L-histidine <=> alpha,alpha'-Trehalose 6-phosphate + Protein histidine (R02780, EC 2.7.1.201). Catalysed by sugar PTS system EIIA component: NDK47_00240.
  Maltose => Maltose 6'-phosphate. Protein N(pi)-phospho-L-histidine + Maltose <=> Protein histidine + Maltose 6'-phosphate (R04111, EC 2.7.1.208). Catalysed by sugar PTS system EIIA component: NDK47_00240.
